Organism: Zea mays

Ligands in cell-cell communication lists:
1. A0A3L6EGG7: listed by PlantPhoneDB; from orthologs
2. H9BG22: listed by PlantPhoneDB; from orthologs

Receptor: Q06XS2